geranylgeranyl diphosphate biosynthesis

Organism: Kalanchoe laxiflora
Source: KlaxifloraCyc enzyme list, placed on PMN pathways by enzyme name (computationally predicted pathway/genome database)

Reactions in order:
1. (2E,6E)-farnesyl diphosphate + 3-methylbut-3-en-1-yl diphosphate => geranylgeranyl diphosphate + diphosphate (EC 2.5.1.29; FARNESYLTRANSTRANSFERASE-RXN)
   enzyme: geranylgeranyl diphosphate synthase, encoded by Kalax.0491s0011, Kalax.0099s0056, Kalax.0044s0073, Kalax.0035s0104, Kalax.0361s0023, Kalax.1396s0006, Kalax.0006s0189, Kalax.0721s0011, Kalax.0944s0003, Kalax.0013s0107, Kalax.0017s0004

Genes (11): Kalax.0491s0011, Kalax.0099s0056, Kalax.0044s0073, Kalax.0035s0104, Kalax.0361s0023, Kalax.1396s0006, Kalax.0006s0189, Kalax.0721s0011, Kalax.0944s0003, Kalax.0013s0107, Kalax.0017s0004

Identifier: PWY-5120
Synonyms: GGPP biosynthesis
Pathway class: Geranylgeranyl Diphosphate Biosynthesis
Part of: superpathway of phylloquinol biosynthesis; superpathway of geranylgeranyldiphosphate biosynthesis I (via mevalonate); superpathway of geranylgeranyl diphosphate biosynthesis II (via MEP)
Linked pathways: (2E,6E)-farnesyl diphosphate -> trans, trans-farnesyl diphosphate biosynthesis
Evidence in the reference record: computational

Summary (from the reference record of this pathway):
General Information: Geranylgeranyl pyrophosphate (GGPP) is a crucial compound involved in the biosynthesis of a variety of terpenoids including chlorophylls, carotenoids, tocopherols, plastoquinones, and the plant hormones gibberellin and abscisic acid [PMID 12427975]. Moreover, GGPP is also used in posttranslational modifications of proteins (geranylgeranylation) which is important for membrane adhesion as well as the function of some proteins [PMID 11500541, 16183844]. In plants, GGPP is synthesized in two compartments at least: the cytosol and plastids. In both these compartments the formation of GGPP from isopentenyl pyrophosphate (IPP) and dimethylallyl pyrophosphate (DMAPP) is achieved through the same sequence of reactions, but the origin of the IPP and DMAPP differs. In the plastid, these compounds come from the methylerythritol phosphate pathway I whereas in the cytosol, they come from the mevalonate pathway I. The metabolic fate of GGPP also differs in the two compartments. Cytosolic GGPP is primarily used for protein geranylgeranylation whereas plastidic GGPP is used as an input into many important metabolic pathways [PMID 12427975].
